Alpha-oxidation of phytanate

Organism: Canis familiaris
Source: Reactome R-CFA-389599; GO: fatty acid alpha-oxidation (GO:0001561)

Inferred computationally, by protein orthology, from the curated human pathway; names of forms and residue numbers follow that pathway's proteins.

Parent pathway: Peroxisomal lipid metabolism

Evidence (PubMed): 12633678, 4177872

Steps in order:

1. PMP34-mediated exchange of cytosolic ATP for peroxisomal AMP
Inputs: ATP [cytosol] + AMP [peroxisomal matrix]
Outputs: ATP(4-) [peroxisomal matrix] + AMP [cytosol]
Enzyme or catalyst: SLC25A17 [peroxisomal membrane], adenine nucleotide transmembrane transporter activity
Evidence (PubMed): 16756494, 9874197, 12445829
Leads to: step 7, step 2

2. phytanate + CoA-SH + ATP => phytanoyl-CoA + AMP + pyrophosphate
Inputs: CoA-SH + ATP(4-) + Phytanate
Outputs: Phytanoyl-CoA + PPi + AMP
Takes place in: peroxisomal matrix
Enzyme or catalyst: SLC27A2 [peroxisomal membrane], phytanate-CoA ligase activity (EC 6.2.1.24)
Where:
  CoA-SH = coenzyme A(4-)
Evidence (PubMed): 10198260
Leads to: step 1, step 4

3. PECR reduces 2E-phytenoyl-CoA to phytanoyl-CoA
Inputs: H+ + NADPH + 2E-phytenoyl-CoA
Outputs: Phytanoyl-CoA + NADP+
Takes place in: peroxisomal matrix
Enzyme or catalyst: PECR tetramer [peroxisomal membrane], trans-2-enoyl-CoA reductase (NADPH) activity (EC 1.3.1.38)
Where:
  PECR tetramer = complex of 4 PECR
Evidence (PubMed): 16546181, 10811639, 20558530
Leads to: step 4

4. phytanoyl-CoA + 2-oxoglutarate + O2 => 2-hydroxyphytanoyl-CoA + succinate + CO2
Inputs: Phytanoyl-CoA + O2 + 2OG
Outputs: CO2 + 3S2HPhy-CoA + SUCCA
Takes place in: peroxisomal matrix
Enzyme or catalyst: PHYH:Fe++, phytanoyl-CoA dioxygenase activity (EC 1.14.11.18)
Where:
  2OG = 2-oxoglutarate(2-)
  3S2HPhy-CoA = 2-hydroxyphytanoyl-CoA(4-)
  SUCCA = succinate(2-)
  PHYH:Fe++ = complex of PHYH (LOC478000), Fe2+
Evidence (PubMed): 11555634, 16186124
Follows, from another pathway: isocitrate + NADP+ => 2-oxoglutarate + CO2 + NADPH + H+ (in NADPH regeneration)
Leads to: step 5

5. 2-hydroxyphytanoyl-CoA => pristanal + formyl-CoA
Inputs: 3S2HPhy-CoA
Outputs: Pristanal + FOR-CoA
Takes place in: peroxisomal matrix
Enzyme or catalyst: HACL1 tetramer, carbon-carbon lyase activity (EC 4.1)
Where:
  FOR-CoA = formyl-CoA(4-)
  HACL1 tetramer = complex of 4 HACL1 holoenzyme monomer
  HACL1 holoenzyme monomer = complex of LOC608697, TPP, Mg2+
  TPP = thiamine(1+) diphosphate(3-)
Evidence (PubMed): 10468558, 9166898
Leads to: step 6

6. ALDH3A2-2 oxidizes pristanal to pristanate
Inputs: H2O + NAD + Pristanal
Outputs: pristanate + 2 H+ + NADH
Takes place in: peroxisomal matrix
Enzyme or catalyst: ALDH3A2-2 dimer [peroxisomal membrane], aldehyde dehydrogenase (NAD+) activity (EC 1.2.1.3)
Where:
  ALDH3A2-2 dimer = complex of 2 ALDH3A2-2
Evidence (PubMed): 9133646, 19965611, 11306053, 11341778, 17510064
Leads to: step 7

7. pristanate + CoA-SH + ATP => pristanoyl-CoA + AMP + pyrophosphate
Inputs: pristanate + CoA-SH + ATP(4-)
Outputs: pristanoyl-CoA + PPi + AMP
Takes place in: peroxisomal matrix
Enzyme or catalyst: SLC27A2 [peroxisomal membrane], pristanate-CoA ligase activity (EC 6.2.1)
Evidence (PubMed): 9662422, 10198260

Members (6): A0A8I3S2H0, LOC478000, LOC608697, PECR, SLC25A17, SLC27A2